A KEGG organism pathway
Organism: Cardiocondyla obscurior (Eukaryotes > Animals > Insects > Hymenoptera)
Genes are placed on KEGG's reference pathway by orthology. The organism may not use every step.
Only part of this genome's gene assignments is listed here.

Genes:
Lace (139105542): serine palmitoyltransferase [K00654; EC 2.3.1.50]
Spt-i (139107199): serine palmitoyltransferase [K00654; EC 2.3.1.50]
Glct (139111762): ceramide glucosyltransferase [K00720; EC 2.4.1.80]
139101554: lysosomal acid glucosylceramidase-like isoform X1 [K01201; EC 3.2.1.45]
139106620: furin [K01349; EC 3.4.21.75]
Pp2a-29b (139101401): serine/threonine-protein phosphatase 2A regulatory subunit A [K03456]
Mts (139113303): serine/threonine-protein phosphatase 2A catalytic subunit [K04382; EC 3.1.3.16]
Kdsr (139105199): 3-dehydrosphinganine reductase [K04708; EC 1.1.1.102]
Col4a1 (139102496): collagen type IV alpha [K06237]
139102497: collagen type IV alpha [K06237]
Lana (139107269): laminin, alpha 3/5 [K06240]
Fatp3 (139106262): solute carrier family 27 (fatty acid transporter), member 1/4 [K08745; EC 6.2.1.-]
139107378: solute carrier family 27 (fatty acid transporter), member 1/4 [K08745; EC 6.2.1.-]
139109728: elongation of very long chain fatty acids protein 4 [K10249; EC 2.3.1.199]
Shot (139101193): dystonin [K10382]
139104682: serine/threonine-protein phosphatase 2A regulatory subunit B' [K11584]
Wdb (139110750): serine/threonine-protein phosphatase 2A regulatory subunit B' [K11584]
Liprin-gamma (139101183): kazrin [K28344]

Name of this pathway: Cornified envelope formation - Cardiocondyla obscurior
KEGG pathway cobs04382
Class: Organismal Systems > Development and regeneration
